# Quorum sensing - Pantoea allii
KEGG pathway palt02024
Organism: Pantoea allii (Prokaryotes > Bacteria > Enterobacteria > Pantoea)
Projected from a reference pathway through KEGG orthologs, so not all of it need apply to this organism.
Only part of this genome's gene assignments is listed here.
Class: Cellular Processes > Cellular community - prokaryotes

Interactions and regulation (reference wiring, genes placed by orthology)
Key: -> activation, -| inhibition, => induced expression, =| repressed expression, --- binding, -+- dissociation, ..> indirect effect, -/- lost interaction, ... state change.
qseC -> qseB; glrR (phosphorylation)
crp => zur

Genes
ribA (ACRPH8_10245): GTP cyclohydrolase II [K01497; EC 3.5.4.25]
ACRPH8_12495: 3-deoxy-7-phosphoheptulonate synthase [K01626; EC 2.5.1.54]
fadD (ACRPH8_09825): long-chain-fatty-acid---CoA ligase [K01897; EC 6.2.1.3]
livH (ACRPH8_01640): branched-chain amino acid transport system permease protein [K01997]
secE (ACRPH8_20895): preprotein translocase subunit SecE [K03073]
secG (ACRPH8_19665): preprotein translocase subunit SecG [K03075]
secY (ACRPH8_02250): preprotein translocase subunit SecY [K03076]
ftsY (ACRPH8_01610): fused signal recognition particle receptor [K03110]
yajC (ACRPH8_17125): preprotein translocase subunit YajC [K03210]
qseC (ACRPH8_00380): two-component system, OmpR family, sensor histidine kinase QseC [K07645; EC 2.7.13.3]
qseB (ACRPH8_00385): two-component system, OmpR family, response regulator QseB [K07666]
glrR (ACRPH8_05885): two-component system, NtrC family, response regulator GlrR [K07715]
zur (ACRPH8_20620): Fur family transcriptional regulator, zinc uptake regulator [K09823]
oppF (ACRPH8_10085): oligopeptide transport system ATP-binding protein [K10823]
crp (ACRPH8_01995): CRP/FNR family transcriptional regulator, cyclic AMP receptor protein [K10914]
